Efferocytosis - Fusarium oxysporum
KEGG pathway fox04148
Organism: Fusarium oxysporum (Eukaryotes > Fungi > Ascomycetes > Sordariomycetes)
Projected from a reference pathway through KEGG orthologs, so not all of it need apply to this organism.
Class: Cellular Processes > Transport and catabolism

[Interactions and regulation (reference wiring, genes placed by orthology)]
  FOXG_02086 [DRS2] changes state to Phosphatidylserine.
  FOXG_01011 [RAB5C]/FOXG_09392 [RAB5C] binds FOXG_11089 [VPS11].
  FOXG_13946 [DUSP2S] inhibits FOXG_08140 [ERK].
  FOXG_08140 [ERK] indirectly induces expression of FOXG_00122 [ATP2A].
  FOXG_03300 [PQLC2] changes state to L-Arginine.
  FOXG_11089 [VPS11] binds FOXG_07888 [RAB7A].

[Genes]
  FOXG_08455: cytochrome b-c1 complex subunit Rieske, mitochondrial [K00411; EC 7.1.1.8]
  FOXG_03385: lysosomal acid lipase\/cholesteryl ester hydrolase [K01052; EC 3.1.1.13]
  FOXG_11179: hypothetical protein [K01476; EC 3.5.3.1]
  FOXG_12915: arginase [K01476; EC 3.5.3.1]
  FOXG_13768: hypothetical protein [K01476; EC 3.5.3.1]
  FOXG_16491: hypothetical protein [K01476; EC 3.5.3.1]
  FOXG_07603: ornithine decarboxylase [K01581; EC 4.1.1.17]
  FOXG_14710: hypothetical protein [K01581; EC 4.1.1.17]
  FOXG_08140: CMGC/MAPK protein kinase [K04371; EC 2.7.11.24]
  FOXG_03575: Ras-like C3 botulinum toxin substrate 1 [K04392]
  FOXG_06318: CMGC/MAPK/P38 protein kinase [K04441; EC 2.7.11.24]
  FOXG_13946: hypothetical protein [K04459; EC 3.1.3.16, 3.1.3.48]
  FOXG_10270: sphingosine kinase [K04718; EC 2.7.1.91]
  FOXG_00122: Ca2+ transporting ATPase, sarcoplasmic\/endoplasmic reticulum [K05853; EC 7.2.2.10]
  FOXG_01011: GTP-binding protein ypt5 [K07889]
  FOXG_09392: rab family, other [K07889]
  FOXG_07888: Ras-like protein Rab7 [K07897; EC 3.6.5.2]
  FOXG_02086: phospholipid-translocating ATPase [K14802; EC 7.6.2.1]
  FOXG_11089: hypothetical protein [K20179]
  FOXG_03300: hypothetical protein [K23678]
